Organism: Neolecta irregularis DAH-3. Proteins placed by automatic annotation (unreviewed entries).

Sub-pathway: acetoacetate and fumarate from L-phenylalanine
Step 6 of 6: fumarylacetoacetase (EC 3.7.1.2). Genes: NEOLI_003118 (A0A1U7LQQ6)
  4-fumarylacetoacetate + H2O = acetoacetate + fumarate + H(+) [RHEA:10244]

Not placed at a step:
Other members. Genes: NEOLI_004605 (A0A1U7LG55)

Pathway: L-phenylalanine degradation (amino-acid degradation) in Neolecta irregularis DAH-3.
